Organism: Zostera marina
Source: MapMan bin assignment (PLAZA 5.0)

Genes assigned to this bin (1):
- Zosma01g35120

MapMan bin: Cell cycle organisation > mitosis and meiosis > sister chromatid separation > cohesin establishment > cohesin cofactor (WAPL)
Identifier: 13.3.4.3.1
Parent bin: Cell cycle organisation > mitosis and meiosis > sister chromatid separation > cohesin establishment
